Organism: Trochodendron aralioides
Source: MapMan bin assignment (PLAZA 5.0)

Genes assigned to this bin (3):
- TAR702G0002
- TAR622G1039
- TAR371G0504

MapMan bin: RNA biosynthesis > RNA polymerase II-dependent transcription > transcription initiation > TATA box-binding protein (TBP) regulation > NC2 regulator heterodimer > component beta
Identifier: 15.3.3.6.1.2
Parent bin: RNA biosynthesis > RNA polymerase II-dependent transcription > transcription initiation > TATA box-binding protein (TBP) regulation > NC2 regulator heterodimer
